A KEGG organism pathway
Organism: Shinella sumterensis (Prokaryotes > Bacteria > Alphaproteobacteria > Shinella)
Genes are placed on KEGG's reference pathway by orthology. The organism may not use every step.

Reaction sequence 1:
1. (S)-Malate <=> Pyruvate + CO2. (S)-Malate + NADP+ <=> Pyruvate + CO2 + NADPH + H+ (R00216, EC 1.1.1.40). Catalysed by malate dehydrogenase (oxaloacetate-decarboxylating)(NADP+): Q9314_09270, Q9314_18670.
2. Pyruvate => Phosphoenolpyruvate. ATP + Pyruvate + Orthophosphate <=> AMP + Phosphoenolpyruvate + Diphosphate (R00206, EC 2.7.9.1). Catalysed by pyruvate, orthophosphate dikinase: ppdK (Q9314_06275).

Reaction sequence 2 (genes listed for only part of it):
1. CO2 + D-Ribulose 1,5-bisphosphate => 3-Phospho-D-glycerate. Reaction R00024. No gene is listed for this step.
2. 3-Phospho-D-glycerate => 3-Phospho-D-glyceroyl phosphate. ATP + 3-Phospho-D-glycerate <=> ADP + 3-Phospho-D-glyceroyl phosphate (R01512, EC 2.7.2.3). Catalysed by phosphoglycerate kinase: Q9314_14915.
3. 3-Phospho-D-glyceroyl phosphate => D-Glyceraldehyde 3-phosphate. D-Glyceraldehyde 3-phosphate + Orthophosphate + NAD+ <=> 3-Phospho-D-glyceroyl phosphate + NADH + H+ (R01061, EC 1.2.1.12). Catalysed by glyceraldehyde 3-phosphate dehydrogenase (phosphorylating): gap (Q9314_14925).
4. D-Glyceraldehyde 3-phosphate <=> Glycerone phosphate (R01015, EC 5.3.1.1). Catalysed by triosephosphate isomerase (TIM): tpiA (Q9314_00470), Q9314_20520, tpiA (Q9314_22170).
5. D-Glyceraldehyde 3-phosphate + Glycerone phosphate => D-Fructose 1,6-bisphosphate. D-Fructose 1,6-bisphosphate <=> Glycerone phosphate + D-Glyceraldehyde 3-phosphate (R01068, EC 4.1.2.13). Catalysed by fructose-bisphosphate aldolase, class I: Q9314_26690; fructose-bisphosphate aldolase, class II: Q9314_22215, fba (Q9314_22530); fructose-bisphosphate aldolase, class I: Q9314_23595.
6. D-Fructose 1,6-bisphosphate => D-Fructose 6-phosphate. D-Fructose 1,6-bisphosphate + H2O <=> D-Fructose 6-phosphate + Orthophosphate (R00762, EC 3.1.3.11). Catalysed by fructose-1,6-bisphosphatase I: Q9314_13015.
7. D-Fructose 6-phosphate + D-Glyceraldehyde 3-phosphate <=> D-Erythrose 4-phosphate + D-Xylulose 5-phosphate (R01067, EC 2.2.1.1). Catalysed by transketolase: tkt (Q9314_14930), Q9314_23765, Q9314_23770, Q9314_26295, Q9314_26300.
8. D-Erythrose 4-phosphate + Glycerone phosphate => Sedoheptulose 1,7-bisphosphate. Sedoheptulose 1,7-bisphosphate <=> Glycerone phosphate + D-Erythrose 4-phosphate (R01829, EC 4.1.2.13). Catalysed by fructose-bisphosphate aldolase, class I: Q9314_26690; fructose-bisphosphate aldolase, class II: Q9314_22215, fba; fructose-bisphosphate aldolase, class I: Q9314_23595.
9. From the product of step 7: D-Erythrose 4-phosphate + D-Fructose 6-phosphate => Sedoheptulose 7-phosphate + D-Glyceraldehyde 3-phosphate. Sedoheptulose 7-phosphate + D-Glyceraldehyde 3-phosphate <=> D-Erythrose 4-phosphate + D-Fructose 6-phosphate (R08575, EC 2.2.1.2). Catalysed by transaldolase: tal (Q9314_14955), Q9314_22240.
10. From the product of step 8: Sedoheptulose 1,7-bisphosphate => Sedoheptulose 7-phosphate. Reaction R01845. No gene is listed for this step.
11. Sedoheptulose 7-phosphate + D-Glyceraldehyde 3-phosphate <=> D-Ribose 5-phosphate + D-Xylulose 5-phosphate (R01641, EC 2.2.1.1). Catalysed by transketolase: tkt, Q9314_23765, Q9314_23770, Q9314_26295, Q9314_26300.
12. D-Ribose 5-phosphate <=> D-Ribulose 5-phosphate (R01056, EC 5.3.1.6). Catalysed by ribose 5-phosphate isomerase A: rpiA (Q9314_18590).
13. From the product of step 11: D-Xylulose 5-phosphate => D-Ribulose 5-phosphate. D-Ribulose 5-phosphate <=> D-Xylulose 5-phosphate (R01529, EC 5.1.3.1). Catalysed by ribulose-phosphate 3-epimerase: rpe (Q9314_00145), Q9314_22710, Q9314_23565.
14. D-Ribulose 5-phosphate => D-Ribulose 1,5-bisphosphate. Reaction R01523. No gene is listed for this step.

Further reactions:
* Oxaloacetate => (S)-Malate. (S)-Malate + NAD+ <=> Oxaloacetate + NADH + H+ (R00342, EC 1.1.1.37). Catalysed by malate dehydrogenase: mdh (Q9314_12755).
* Oxaloacetate => Phosphoenolpyruvate. ATP + Oxaloacetate <=> ADP + Phosphoenolpyruvate + CO2 (R00341, EC 4.1.1.49). Catalysed by phosphoenolpyruvate carboxykinase (ATP): Q9314_10380.

Compounds on the reference map, across all species:
H2O; CO2; Pyruvate; Oxaloacetate; L-Alanine; L-Aspartate; Phosphoenolpyruvate; D-Fructose 6-phosphate; Glycerone phosphate; D-Ribose 5-phosphate; D-Glyceraldehyde 3-phosphate; (S)-Malate; 3-Phospho-D-glycerate; D-Ribulose 5-phosphate; D-Xylulose 5-phosphate; 3-Phospho-D-glyceroyl phosphate; D-Erythrose 4-phosphate; D-Fructose 1,6-bisphosphate; Sedoheptulose 1,7-bisphosphate; D-Ribulose 1,5-bisphosphate; Sedoheptulose 7-phosphate

This pathway is Carbon fixation in photosynthetic organisms - Shinella sumterensis.
KEGG pathway ssum00710
Class: Metabolism > Energy metabolism

Modules complete in this genome:
* CAM (Crassulacean acid metabolism), light (M00169)

Related pathways:
* Glycolysis / Gluconeogenesis; Phenylalanine, tyrosine and tryptophan biosynthesis; Glyoxylate and dicarboxylate metabolism; Other carbon fixation pathways
